Myo-inositol degradation into D-glucuronate in Bos indicus x Bos taurus

Class: Polyol metabolism. Proteins placed by automatic annotation (unreviewed entries).

Sub-pathway: D-glucuronate from myo-inositol
Step 1 of 1: inositol oxygenase (EC 1.13.99.1). Genes: MIOX (A0A4W2BWK3)
  myo-inositol + O2 = D-glucuronate + H2O + H(+) [RHEA:23696]
